L-tryptophan degradation via pyruvate pathway in Leptidea sinapis

Class: Amino-acid degradation. Proteins placed by automatic annotation (unreviewed entries).

Sub-pathway: indole and pyruvate from L-tryptophan
Step 1 of 1: tryptophanase (EC 4.1.99.1). Genes: LSINAPIS_LOCUS14764 (A0A5E4R5I9)
  L-tryptophan + H2O = indole + pyruvate + NH4(+) [RHEA:19553]
